Hypericibacter-adhaerens (paromita98/RECONSTRUCTION-OF-GENOME-SCALE-METABOLIC-MODEL): cob(II)yrinate a,c-diamide biosynthesis II (late cobalt incorporation)
Organism: Hypericibacter adhaerens
19 reactions and 7 genes.

reaction | equation | compartment | EC | gene rule | PMID
precorrin-6Y:NADP+ oxidoreductase | NADP + Precorrin 6B ⇌ H+ + NADPH + Precorrin 6A | cytosol | 1.3.1.54 | - | -
Precorrin 5 <=> Precorrin 6X | 2 H+ + Acetate + S-Adenosyl-homocysteine + Precorrin 6A → H2O + S-Adenosyl-L-methionine + Precorrin 5 | cytosol | 2.1.1.152 | - | -
S-Adenosyl-L-methionine:uroporphyrin-III C-methyltransferase | 2 S-Adenosyl-L-methionine + UroporphyrinogenIII ⇌ H+ + 2 S-Adenosyl-homocysteine + Precorrin 2 | cytosol | 2.1.1.107 | NZ_CP042582_1_487432_488778 | -
S-Adenosyl-L-methionine:precorrin-4 C20-methyltransferase | S-Adenosyl-L-methionine + Precorrin 2 ⇌ H+ + S-Adenosyl-homocysteine + Precorrin 3A | cytosol | 2.1.1.130 | - | -
S-Adenosyl-L-methionine:1-precorrin-6Y C5,15-methyltransferase (C-12-decarboxylating) | 2 S-Adenosyl-L-methionine + Precorrin 6B ⇌ 2 H+ + CO2 + 2 S-Adenosyl-homocysteine + Precorrin 8 | cytosol | 2.1.1.132 | NZ_CP042582_1_4235588_4234395 | -
S-Adenosyl-L-methionine:precorrin-3B C17-methyltransferase | S-Adenosyl-L-methionine + Precorrin 3B ⇌ 2 H+ + S-Adenosyl-homocysteine + Precorrin 4 | cytosol | 2.1.1.131 | - | -
S-adenosyl-L-methionine:precorrin-4 C11 methyltransferase | S-Adenosyl-L-methionine + Precorrin 4 ⇌ H+ + S-Adenosyl-homocysteine + Precorrin 5 | cytosol | 2.1.1.133 | NZ_CP042582_1_4231787_4231068 | -
precorrin-3B C17-methyltransferase | S-Adenosyl-L-methionine + Cobalt-precorrin 3 ⇌ S-Adenosyl-homocysteine + Cobalt-precorrin 4 | cytosol | 2.1.1.131 | - | -
precorrin-6Y C5,15-methyltransferase (decarboxylating) | 2 S-Adenosyl-L-methionine + Cobalt-precorrin 6B ⇌ H+ + CO2 + 2 S-Adenosyl-homocysteine + Cobalt-precorrin 8 | cytosol | 2.1.1.132 | NZ_CP042582_1_4235588_4234395 | -
S-adenosyl-L-methionine:uroporphyrinogen-III C-methyltransferase | S-Adenosyl-L-methionine + UroporphyrinogenIII ⇌ H+ + S-Adenosyl-homocysteine + Precorrin 1 | cytosol | 2.1.1.107 | NZ_CP042582_1_487432_488778 | -
S-adenosyl-L-methionine:precorrin-1 C-methyltransferase | S-Adenosyl-L-methionine + Precorrin 1 ⇌ S-Adenosyl-homocysteine + Precorrin 2 | cytosol | 2.1.1.107 | NZ_CP042582_1_487432_488778 | -
precorrin-8X methylmutase | Cobalt-precorrin 8 → Cobyrinate | cytosol | 5.4.99.61, 5.4.1.2 | - | -
cobalt-precorrin-4 methyltransferase | S-Adenosyl-L-methionine + Cobalt-precorrin 4 → H+ + S-Adenosyl-homocysteine + Cobalt-precorrin 5 | cytosol | 2.1.1.133 | NZ_CP042582_1_4231787_4231068 | -
Precorrin 8X 11,12-methylmutase | 3 H+ + Precorrin 8 ⇌ Hydrogenobyrinate | cytosol | 5.4.99.61, 5.4.1.2 | - | -
rxn06887 | 2 H2O + 2 ATP + 2 L-Glutamine + Hydrogenobyrinate → 2 Phosphate + 2 H+ + 2 ADP + 2 L-Glutamate + Hydrogenobyrinate diamide | cytosol | 6.3.5.9 | NZ_CP042582_1_4224025_4222724 | -
hydrogenobyrinic-acid-a,c-diamide:cobalt cobalt-ligase (ADP-forming) | H2O + ATP + Co2+ + Hydrogenobyrinate diamide ⇌ Phosphate + 5 H+ + ADP + Cob(II)yrinate diamide | cytosol | 6.6.1.2 | NZ_CP042582_1_4244418_4240699 and NZ_CP042582_1_4759654_4760592 and NZ_CP042582_1_4760654_4762444 | -
precorrin-3A,NADH:oxygen oxidoreductase (20-hydroxylating) | 2 H+ + O2 + NADH + Precorrin 3A → H2O + NAD + Precorrin 3B | cytosol | 1.14.13.83 | - | -
rxn07588 | S-Adenosyl-L-methionine + Cobalt-precorrin 6B → CO2 + S-Adenosyl-homocysteine + Cobalt-precorrin 7 | cytosol | 2.1.1.132 | NZ_CP042582_1_4235588_4234395 | -
precorrin-6A reductase | H+ + NADPH + Cobalt-precorrin 6 ⇌ NADP + Cobalt-precorrin 6B | cytosol | 1.3.1.54 | - | -

Genes: NZ_CP042582_1_487432_488778, NZ_CP042582_1_4235588_4234395, NZ_CP042582_1_4231787_4231068, NZ_CP042582_1_4244418_4240699, NZ_CP042582_1_4759654_4760592, NZ_CP042582_1_4760654_4762444, NZ_CP042582_1_4224025_4222724